Organism: Elaeis guineensis
Source: MapMan bin assignment (PLAZA 5.0)

Transcriptional repressor (1):
p5.00_sc00031_p0164

Signalling network (2):
p5.00_sc00001_p0495, p5.00_sc00028_p0117

Transporter (4):
p5.00_sc00003_p0351 p5.00_sc00379_p0009 p5.00_sc00008_p0105 p5.00_sc00008_p0103

Regulatory factor (1):
p5.00_sc00256_p0005

MapMan bin: Nutrient uptake > nitrogen assimilation > nitrate uptake system
Identifier: 25.1.2
Parent bin: Nutrient uptake > nitrogen assimilation
Child terms with annotated genes: Nutrient uptake > nitrogen assimilation > nitrate uptake system > transcriptional repressor (NIGT) (1); Nutrient uptake > nitrogen assimilation > nitrate uptake system > nitrate-CPK-NLP signalling network (2); Nutrient uptake > nitrogen assimilation > nitrate uptake system > nitrate transporter (NRT2) (4); Nutrient uptake > nitrogen assimilation > nitrate uptake system > regulatory factor (NRT3) (1)
